# Novobiocin biosynthesis - Micromonospora halotolerans
KEGG pathway mhaw00401
Organism: Micromonospora halotolerans (Prokaryotes > Bacteria > Actinomycetota > Micromonospora)
Genes are placed on KEGG's reference pathway by orthology. The organism may not use every step.
Class: Metabolism > Biosynthesis of other secondary metabolites

Reactions
- L-Tyrosine <=> 3-(4-Hydroxyphenyl)pyruvate. L-Tyrosine + 2-Oxoglutarate <=> 3-(4-Hydroxyphenyl)pyruvate + L-Glutamate (R00734, EC 2.6.1.9). Catalysed by histidinol-phosphate aminotransferase: hisC (RMN56_13590), cobC (RMN56_17890), RMN56_21025.
- Prephenate => 3-(4-Hydroxyphenyl)pyruvate. Prephenate + NAD+ <=> 3-(4-Hydroxyphenyl)pyruvate + CO2 + NADH + H+ (R01728, EC 1.3.1.12). Catalysed by prephenate dehydrogenase: RMN56_16295.
